Organism: Arachis duranensis
Source: PlantRegMap
Method: promoter scan with the factor's binding motif, no further support

Genes with the motif in their promoter (837):
Aradu.00BL5, Aradu.01PFD, Aradu.033W0, Aradu.036DC, Aradu.03JUT, Aradu.03MDB, Aradu.03MTI, Aradu.04DG8, Aradu.04GDY, Aradu.04PLZ, Aradu.07ABD, Aradu.097IV, Aradu.09I0I, Aradu.0B5C5, Aradu.0D9UK, Aradu.0GW00, Aradu.0H2L9, Aradu.0HG1Q, Aradu.0I1GU, Aradu.0I701, Aradu.0JV1U, Aradu.0L2GM, Aradu.0S3VU, Aradu.0S6LE, Aradu.0T2E4,
Aradu.0UC7W, Aradu.0V15P, Aradu.0Y2W5, Aradu.10XQ1, Aradu.110AG, Aradu.119MD, Aradu.12UHM, Aradu.134RU, Aradu.14P3Q, Aradu.14S1S, Aradu.15BWA, Aradu.161GD, Aradu.18BLS, Aradu.19SA2, Aradu.1BQ6M, Aradu.1DM8H, Aradu.1E463, Aradu.1E4SH, Aradu.1J1GB, Aradu.1L6HR, Aradu.1N34Q, Aradu.1N8DM, Aradu.1R69S, Aradu.1RK1Y, Aradu.1S3NC,
Aradu.1S8HM, Aradu.1UJ85, Aradu.1ZD47, Aradu.20FA1, Aradu.20ZSN, Aradu.212BA, Aradu.21XPN, Aradu.220N3, Aradu.22L4T, Aradu.245F3, Aradu.26GKI, Aradu.26UK3, Aradu.27WYI, Aradu.292D3, Aradu.2932U, Aradu.2A18G, Aradu.2B8XJ, Aradu.2D3LB, Aradu.2F4KY, Aradu.2G4AW, Aradu.2HR11, Aradu.2I2C0, Aradu.2II5H, Aradu.2Q989, Aradu.2RA92,
Aradu.2S5VQ, Aradu.2T2BS, Aradu.2U7LY, Aradu.2Z3D9, Aradu.31356, Aradu.32FI1, Aradu.33XI8, Aradu.35UKN, Aradu.35WGP, Aradu.360EG, Aradu.36ACY, Aradu.36JFK, Aradu.382EE, Aradu.39907, Aradu.3B6WB, Aradu.3G75D, Aradu.3H35T, Aradu.3I1PV, Aradu.3J1BC, Aradu.3LJ8U, Aradu.3N4QG, Aradu.3T2FW, Aradu.3T2U9, Aradu.3T9SJ, Aradu.3W36V,
Aradu.3WJ36, Aradu.3X8H4, Aradu.3XX5T, Aradu.3YV41, Aradu.3ZK92, Aradu.404XL, Aradu.40FUN, Aradu.40ZY5, Aradu.41FVK, Aradu.43J56, Aradu.43K0P, Aradu.445PW, Aradu.44A4W, Aradu.4528M, Aradu.47FQ1, Aradu.49ESS, Aradu.4D46G, Aradu.4DZ5R, Aradu.4EP11, Aradu.4IC4Q, Aradu.4KD32, Aradu.4N88U, Aradu.4P5W7, Aradu.4Q300, Aradu.4R4UF,
Aradu.4SR5X, Aradu.4T8JK, Aradu.4W7RN, Aradu.50G6V, Aradu.50X09, Aradu.517PS, Aradu.52QUJ, Aradu.531ZK, Aradu.55HMA, Aradu.55P0G, Aradu.56ICC, Aradu.56KME, Aradu.56M1W, Aradu.5A3FQ, Aradu.5G83P, Aradu.5I55Q, Aradu.5N6C1, Aradu.5R6B8, Aradu.5RN8L, Aradu.5RY52, Aradu.5T28Z, Aradu.5T3LK, Aradu.5WY8M, Aradu.5XA4Q, Aradu.5YY4W,
Aradu.610GW, Aradu.61GLY, Aradu.61UVS, Aradu.62PJM, Aradu.6308V, Aradu.63HG2, Aradu.63IYT, Aradu.645U9, Aradu.64XUQ, Aradu.65NZB, Aradu.65TUK, Aradu.67MY8, Aradu.6A8PR, Aradu.6AE6S, Aradu.6E6T3, Aradu.6EL9J, Aradu.6G5R1, Aradu.6G7BA, Aradu.6HT53, Aradu.6K1E0, Aradu.6NR02, Aradu.6Q29H, Aradu.6Q8TN, Aradu.6T12T, Aradu.6U1NJ,
Aradu.6V48W, Aradu.6V7Q3, Aradu.6W73M, Aradu.6WD6T, Aradu.6Y32F, Aradu.724NR, Aradu.730ZQ, Aradu.747H9, Aradu.74CLL, Aradu.74KVX, Aradu.7510T, Aradu.78U2V, Aradu.78VGB, Aradu.798ZL, Aradu.7AR47, Aradu.7BZ8V, Aradu.7EJ1T, Aradu.7EY7D, Aradu.7HD47, Aradu.7Q1FC, Aradu.7QC7G, Aradu.7T3KQ, Aradu.7T5F0, Aradu.7UK97, Aradu.7VT91,
Aradu.7VY22, Aradu.7W9JR, Aradu.81F1J, Aradu.83M22, Aradu.85G1X, Aradu.868Z1, Aradu.87BML, Aradu.8BE3R, Aradu.8D42Y, Aradu.8E15S, Aradu.8ED3J, Aradu.8H45I, Aradu.8IR6G, Aradu.8J3WK, Aradu.8K5HG, Aradu.8MY8E, Aradu.8SL6P, Aradu.8T2IT, Aradu.8WJ4P, Aradu.907HF, Aradu.910RR, Aradu.91S78, Aradu.924GX, Aradu.93V6U, Aradu.947SP,
Aradu.94BIF, Aradu.96BX7, Aradu.96ZKV, Aradu.99MWA, Aradu.9AB51, Aradu.9AX0N, Aradu.9BY1S, Aradu.9L0L3, Aradu.9P80A, Aradu.9Q62W, Aradu.9V11P, Aradu.9VN8Q, Aradu.A36IG, Aradu.A3G59, Aradu.A53F0, Aradu.A5BXK, Aradu.A5RQ1, Aradu.A6ZR4, Aradu.A72T9, Aradu.A7BCC, Aradu.A7NLV, Aradu.A7PTB, Aradu.A800N, Aradu.A8XBL, Aradu.A92BZ,
Aradu.A95T0, Aradu.A984U, Aradu.A9PZG, Aradu.AB7DG, Aradu.AC1TF, Aradu.AC3HT, Aradu.AEH7T, Aradu.AF61Z, Aradu.AFB92, Aradu.AHY43, Aradu.AI49Y, Aradu.AJZ98, Aradu.AK2Z5, Aradu.AK8HB, Aradu.AM1ZX, Aradu.AN07P, Aradu.AP23K, Aradu.AP6U8, Aradu.AT5AX, Aradu.AYE3F, Aradu.AZ93R, Aradu.B0REH, Aradu.B12MT, Aradu.B49MM, Aradu.B49RU,
Aradu.B89EL, Aradu.B8FPQ, Aradu.B8L2Y, Aradu.B9V9S, Aradu.BBP4Z, Aradu.BIZ41, Aradu.BP50D, Aradu.BP7VP, Aradu.BQ75M, Aradu.BQW0S, Aradu.BR1UF, Aradu.BRL68, Aradu.BTN1Q, Aradu.BX0IC, Aradu.C03IH, Aradu.C08W6, Aradu.C0EWR, Aradu.C1A1J, Aradu.C21WZ, Aradu.C523Q, Aradu.C5MSK, Aradu.C5RF6, Aradu.C5VV7, Aradu.C6S61, Aradu.C6W8I,
Aradu.C7350, Aradu.CAP8P, Aradu.CDM4L, Aradu.CF9WQ, Aradu.CG0MM, Aradu.CGA52, Aradu.CH022, Aradu.CI8GN, Aradu.CJ3EY, Aradu.CK8F4, Aradu.CL77J, Aradu.CM39J, Aradu.CV6Z5, Aradu.CX22A, Aradu.CY97L, Aradu.CZ6VC, Aradu.D0Z4W, Aradu.D1FGN, Aradu.D1XMH, Aradu.D2YG8, Aradu.D39VJ, Aradu.D3K1L, Aradu.D4I0X, Aradu.D55VA, Aradu.D5B5P,
Aradu.D62MZ, Aradu.D7J0B, Aradu.D8IBM, Aradu.D958N, Aradu.DAZ3P, Aradu.DB8XT, Aradu.DC55P, Aradu.DC7ZF, Aradu.DIN6C, Aradu.DK68U, Aradu.DLG8U, Aradu.DMY54, Aradu.DRV34, Aradu.DSP6Q, Aradu.DU7VI, Aradu.DUE28, Aradu.DZ16T, Aradu.E1EC7, Aradu.E2A5J, Aradu.E2TII, Aradu.E3VLE, Aradu.E3XNU, Aradu.E6J8T, Aradu.E74TS, Aradu.EC99Y,
Aradu.ED3AE, Aradu.EDM0A, Aradu.EFI0B, Aradu.EG06U, Aradu.EGS0W, Aradu.EHA06, Aradu.ELE7V, Aradu.EQG1T, Aradu.ERJ1J, Aradu.ES359, Aradu.ET1ZZ, Aradu.ETC3B, Aradu.ETD4B, Aradu.ETS05, Aradu.EV9W3, Aradu.EW29C, Aradu.EWZ0P, Aradu.EZ1CV, Aradu.EZ7WI, Aradu.F0PP7, Aradu.F0RC5, Aradu.F0RU3, Aradu.F0X60, Aradu.F3HDA, Aradu.F3U3G,
Aradu.F5KZV, Aradu.F5XX7, Aradu.F7L1J, Aradu.F848U, Aradu.F9AQV, Aradu.F9XMM, Aradu.F9Z2G, Aradu.FA6IJ, Aradu.FF5ZL, Aradu.FHH2L, Aradu.FL3HF, Aradu.FNB9W, Aradu.FP8R8, Aradu.FPS72, Aradu.FRS4Q, Aradu.FSY41, Aradu.FX039, Aradu.FX602, Aradu.FXW2D, Aradu.G2VFB, Aradu.G3D6K, Aradu.G3QNW, Aradu.G5LST, Aradu.G7BLY, Aradu.G7Z35,
Aradu.G8ESS, Aradu.G8VEK, Aradu.GA1C4, Aradu.GEE6T, Aradu.GFS4B, Aradu.GK38A, Aradu.GM44I, Aradu.GMT03, Aradu.GMY4S, Aradu.GSV8K, Aradu.GTK6I, Aradu.GX58B, Aradu.H1CVT, Aradu.H2TW1, Aradu.H41AY, Aradu.H5IFQ, Aradu.H65EF, Aradu.H8ENI, Aradu.H9ZJS, Aradu.HA1GC, Aradu.HA492, Aradu.HBG0J, Aradu.HED53, Aradu.HH1DZ, Aradu.HI72E,
Aradu.HIG8A, Aradu.HP202, Aradu.HS592, Aradu.HS6A6, Aradu.HT0U1, Aradu.HU4L8, Aradu.HVG4L, Aradu.HY0D1, Aradu.HZL0S, Aradu.I1CLH, Aradu.I1GS5, Aradu.I261M, Aradu.I2WY0, Aradu.I664D, Aradu.I6Z1G, Aradu.I7084, Aradu.I7NYB, Aradu.I7XQM, Aradu.I8HGC, Aradu.I8NIH, Aradu.I9K2A, Aradu.I9SZF, Aradu.IA52W, Aradu.IBN7N, Aradu.IDC5G,
Aradu.IDJ2P, Aradu.IE0Z9, Aradu.IFU5R, Aradu.IG7XW, Aradu.IIB0P, Aradu.IME4T, Aradu.IPN47, Aradu.IX021, Aradu.IXF4G, Aradu.IYV5T, Aradu.J0AF9, Aradu.J11NJ, Aradu.J167U, Aradu.J1KX5, Aradu.J36YI, Aradu.J3H3Z, Aradu.J3TVM, Aradu.J5HSK, Aradu.J63EJ, Aradu.J6BBQ, Aradu.J6IVV, Aradu.J8BUP, Aradu.J9IA2, Aradu.JC17G, Aradu.JEV30,
Aradu.JF3IH, Aradu.JF5MF, Aradu.JGW2I, Aradu.JJU8Z, Aradu.JK3NU, Aradu.JL67Z, Aradu.JM25Q, Aradu.JMP6M, Aradu.JN7FR, Aradu.JT5HU, Aradu.JTS3K, Aradu.JUH3U, Aradu.JV5EQ, Aradu.JW7K7, Aradu.K14NU, Aradu.K1K6C, Aradu.K3GZ3, Aradu.K3S1H, Aradu.K5HPZ, Aradu.K5XM1, Aradu.K69PN, Aradu.K88KA, Aradu.K8L18, Aradu.KBI7E, Aradu.KHF1G,
Aradu.KI9GC, Aradu.KJ4ZH, Aradu.KM0LY, Aradu.KNB1Y, Aradu.KQ6RZ, Aradu.KV1U9, Aradu.KW8L6, Aradu.KY185, Aradu.L0FGB, Aradu.L0GI8, Aradu.L1J51, Aradu.L444P, Aradu.L61KF, Aradu.L6CJM, Aradu.L6CXU, Aradu.L8JCD, Aradu.L91Y2, Aradu.LCZ5W, Aradu.LGR1C, Aradu.LGX9B, Aradu.LH6E2, Aradu.LJH4E, Aradu.LJX5U, Aradu.LN1AR, Aradu.LQZ8K,
Aradu.LU9L5, Aradu.LUN5K, Aradu.LV0K6, Aradu.LW5ZP, Aradu.M0Q3B, Aradu.M1ZWV, Aradu.M284Z, Aradu.M2WJ5, Aradu.M32JW, Aradu.M3J3E, Aradu.M4EHD, Aradu.M6ZUK, Aradu.M7ZQ8, Aradu.M8B1G, Aradu.M8S2L, Aradu.M9FDP, Aradu.MEA1U, Aradu.MEY8C, Aradu.MF0NZ, Aradu.MG1VM, Aradu.MHD5A, Aradu.MNR8F, Aradu.MP1IM, Aradu.MV9YZ, Aradu.MVT4J,
Aradu.MZN6R, Aradu.N0TKF, Aradu.N14QG, Aradu.N1U18, Aradu.N27YB, Aradu.N3VMQ, Aradu.N457U, Aradu.N4SND, Aradu.N7HLR, Aradu.N9DXP, Aradu.N9UDB, Aradu.NBA8B, Aradu.NHL62, Aradu.NIX9P, Aradu.NK0QH, Aradu.NKK1T, Aradu.NMU0T, Aradu.NP782, Aradu.NSZ11, Aradu.NT4RY, Aradu.NT7KN, Aradu.NU4RC, Aradu.NV5LW, Aradu.NW76R, Aradu.NXH8Y,
Aradu.NXM6F, Aradu.NY77B, Aradu.NZ7YJ, Aradu.NZ8CP, Aradu.P2C14, Aradu.P3N99, Aradu.P4BZB, Aradu.P4PR7, Aradu.P65K8, Aradu.P7BMP, Aradu.P9DL7, Aradu.PAB4X, Aradu.PAD3K, Aradu.PC96B, Aradu.PGN70, Aradu.PI2L5, Aradu.PI9QC, Aradu.PIQ7X, Aradu.PM527, Aradu.PQ485, Aradu.PWT4W, Aradu.Q0PGE, Aradu.Q0V88, Aradu.Q14EI, Aradu.Q1JTL,
Aradu.Q37ME, Aradu.Q3SPQ, Aradu.Q3Z5D, Aradu.Q5NXI, Aradu.Q6596, Aradu.Q6PYQ, Aradu.Q7KDG, Aradu.Q82AP, Aradu.QBP3Q, Aradu.QCH32, Aradu.QD596, Aradu.QEJ6H, Aradu.QG3CJ, Aradu.QK9MI, Aradu.QL20A, Aradu.QL5BR, Aradu.QL7M2, Aradu.QS26M, Aradu.QSH92, Aradu.QUS69, Aradu.QVJ1Y, Aradu.QW3N6, Aradu.QWT2E, Aradu.QXV0Z, Aradu.R1EZK,
Aradu.R1YCF, Aradu.R4JE4, Aradu.R654G, Aradu.R6AD1, Aradu.R85N5, Aradu.R8RBF, Aradu.R9BU7, Aradu.R9JEZ, Aradu.R9ZBJ, Aradu.RAX6G, Aradu.RC4V1, Aradu.RCS61, Aradu.RCY11, Aradu.RG5HV, Aradu.RK3SX, Aradu.RN3WX, Aradu.RQR0D, Aradu.RS75T, Aradu.RZ908, Aradu.S0HI3, Aradu.S0UFC, Aradu.S118M, Aradu.S1K9U, Aradu.S2E4R, Aradu.S5EAJ,
Aradu.S5JGZ, Aradu.S69LU, Aradu.S7H3E, Aradu.SAB74, Aradu.SD51U, Aradu.SH8LP, Aradu.SJX08, Aradu.SMN7V, Aradu.SMR94, Aradu.SMT90, Aradu.SN9EF, Aradu.SSI7D, Aradu.STD7T, Aradu.STM8E, Aradu.SU4AL, Aradu.SUS70, Aradu.SVV7Y, Aradu.SYG8A, Aradu.T6BP2, Aradu.T7AAZ, Aradu.T7EMW, Aradu.T80NG, Aradu.T83W1, Aradu.T8552, Aradu.T95AB,
Aradu.T991P, Aradu.T9PJ2, Aradu.TF9W7, Aradu.TKJ5U, Aradu.TL54T, Aradu.TM0DS, Aradu.TM4JI, Aradu.TN9D7, Aradu.TR2FS, Aradu.TSI1B, Aradu.TSY93, Aradu.TTL15, Aradu.TV1U9, Aradu.TYF13, Aradu.U1ABL, Aradu.U1CSK, Aradu.U1NFR, Aradu.U302K, Aradu.U4PAF, Aradu.U5XVR, Aradu.U6FJU, Aradu.U6LTE, Aradu.U7GH1, Aradu.U7SFR, Aradu.U87BV,
Aradu.U9A7G, Aradu.U9BS0, Aradu.UB54A, Aradu.UC39E, Aradu.UEM9N, Aradu.UG0RP, Aradu.UH2FN, Aradu.UHA05, Aradu.UIA0J, Aradu.UMP3Z, Aradu.UP0S8, Aradu.UTM6I, Aradu.UX6YU, Aradu.UZ98K, Aradu.V1K3Q, Aradu.V1L1H, Aradu.V31M2, Aradu.V32T3, Aradu.V4CWI, Aradu.V5ZRQ, Aradu.V98A1, Aradu.VA1B1, Aradu.VA8UV, Aradu.VIU8Q, Aradu.VR1LX,
Aradu.VR9TY, Aradu.VRG79, Aradu.VU660, Aradu.VV517, Aradu.VW5I8, Aradu.VW5ZJ, Aradu.VX7YW, Aradu.VXG8Q, Aradu.VXU17, Aradu.W0CU1, Aradu.W296H, Aradu.W2W6E, Aradu.W393E, Aradu.W3PWQ, Aradu.W44WH, Aradu.W4XNL, Aradu.W5GQC, Aradu.W5M0Q, Aradu.W7NWN, Aradu.W8J78, Aradu.W9V3C, Aradu.WC9UW, Aradu.WK3DN, Aradu.WQ0IG, Aradu.WQQ8F,
Aradu.WS3G6, Aradu.WU5AJ, Aradu.WV00J, Aradu.WV5C5, Aradu.WW2KM, Aradu.X05V0, Aradu.X2LM0, Aradu.X4TEU, Aradu.X5UYX, Aradu.X6MU8, Aradu.X6U9R, Aradu.X7DNA, Aradu.X9JT0, Aradu.X9PUF, Aradu.XA41R, Aradu.XA5PC, Aradu.XAQ5U, Aradu.XE58U, Aradu.XFQ8L, Aradu.XGA9X, Aradu.XI9LU, Aradu.XLE33, Aradu.XLP63, Aradu.XMS5F, Aradu.XN3YF,
Aradu.XNA23, Aradu.XP2QY, Aradu.XT8CD, Aradu.XT95W, Aradu.XV51T, Aradu.XYA4T, Aradu.Y12MD, Aradu.Y17LG, Aradu.Y1DM8, Aradu.Y3CYY, Aradu.Y4NA5, Aradu.Y4VR1, Aradu.Y4W24, Aradu.Y66P0, Aradu.Y80FX, Aradu.Y86ZN, Aradu.Y878S, Aradu.Y8Z02, Aradu.Y95BM, Aradu.YC23B, Aradu.YC6ZD, Aradu.YC877, Aradu.YF20P, Aradu.YF31D, Aradu.YF4X5,
Aradu.YJ7IT, Aradu.YL690, Aradu.YN1Y7, Aradu.YP62Q, Aradu.YQ24Z, Aradu.YQ2PT, Aradu.YS61V, Aradu.YT9ER, Aradu.YU74D, Aradu.YU89W, Aradu.YUC18, Aradu.YV493, Aradu.YW6UW, Aradu.Z0GW6, Aradu.Z0X17, Aradu.Z2V2A, Aradu.Z2X98, Aradu.Z3V4L, Aradu.Z80WZ, Aradu.Z97F9, Aradu.Z9KZG, Aradu.ZBX3Z, Aradu.ZD91B, Aradu.ZDZ0A, Aradu.ZF5K5,
Aradu.ZFI3F, Aradu.ZK8VV, Aradu.ZKR3M, Aradu.ZM4BX, Aradu.ZR3JQ, Aradu.ZR7SA, Aradu.ZT0RA, Aradu.ZV6IK, Aradu.ZV8AX, Aradu.ZVN9N, Aradu.ZW4ID, Aradu.ZYI0Y

Regulon: Aradu.8P3KF targets
